A KEGG organism pathway
Organism: Billgrantia sulfidoxydans (Prokaryotes > Bacteria > other Gammaproteobacteria > Billgrantia)
Derived from the reference map by orthology, which does not show that the pathway is active here.

## Interactions and regulation (reference wiring, genes placed by orthology)
* HNO51_06420 [acrA]/HNO51_07115 [acrA] binds HNO51_06425 [acrB]/HNO51_07110 [acrB].
* The complex of HNO51_06420 [acrA]/HNO51_07115 [acrA] + HNO51_06425 [acrB]/HNO51_07110 [acrB] binds HNO51_15435 [tolC].
* lpxA activates KDO2-lipid A.

## Genes
* HNO51_05280: phosphoethanolamine--lipid
* HNO51_14590: AMIN domain-containing protein [K01448; EC 3.5.1.28]
* HNO51_12795: L,D-transpeptidase family protein [K19236]
* HNO51_07835: DegQ family serine endoprotease [K04771; EC 3.4.21.107]
* HNO51_19980: thiol:disulfide interchange protein DsbA/DsbL [K03673; EC 1.8.4.15]
* HNO51_06420: efflux RND transporter periplasmic adaptor subunit [K03585]
* HNO51_07115: efflux RND transporter periplasmic adaptor subunit [K03585]
* HNO51_06425: efflux RND transporter permease subunit [K18138]
* HNO51_07110: efflux RND transporter permease subunit [K18138]
* HNO51_15435: TolC family outer membrane protein [K12340]
* lpxA (HNO51_02560): acyl-ACP--UDP-N-acetylglucosamine O-acyltransferase [K00677; EC 2.3.1.129]

The pathway described above: Cationic antimicrobial peptide (CAMP) resistance - Billgrantia sulfidoxydans
KEGG pathway hsx01503
Class: Human Diseases > Drug resistance: antimicrobial

Cationic antimicrobial peptides (CAMPs) play an important role in host defense against microbial infection and are key components of the innate immune response. These are found among all classes of life ranging from prokaryotes to humans. In addition to the natural peptides, thousands of synthetic variants have been produced. CAMPs weaken the integrity of the bacterial inner and outer membranes and subsequently kill bacterial cells. On the other hand, bacteria have developed a number of mechanisms against CAMPs. These resistance mechanisms include decreased affinity to CAMPs by substitution of anionic cell surface constituents with cationic molecules; biosynthesis and crosslinking of cell envelope components; external trapping mechanisms that bind or neutralize the CAMPs by direct secretion of proteins, or the release of CAMPs binding molecules from the host cell surface; membrane efflux pumps; and production of peptidases.
